Organism: Meridianimarinicoccus roseus. Proteins placed by automatic annotation (unreviewed entries).

Member: molybdopterin synthase (EC 2.8.1.12). Genes: DKT77_01640 (A0A2V2LMG5)
  2 [molybdopterin-synthase sulfur-carrier protein]-C-terminal-Gly-aminoethanethioate + cyclic pyranopterin phosphate + H2O = molybdopterin + 2 [molybdopterin-synthase sulfur-carrier protein]-C-terminal Gly-Gly + 2 H(+) [RHEA:26333]
Member: molybdopterin molybdotransferase (EC 2.10.1.1). Genes: DKT77_16645 (A0A2V2L8I9), DKT77_08795 (A0A2V2LCG1)
  adenylyl-molybdopterin + molybdate = Mo-molybdopterin + AMP + H(+) [RHEA:35047]
Member: GTP 3',8-cyclase (EC 4.1.99.22). Genes: moaA (DKT77_19960, A0A2V2LFV5)
  GTP + AH2 + S-adenosyl-L-methionine = (8S)-3',8-cyclo-7,8-dihydroguanosine 5'-triphosphate + 5'-deoxyadenosine + L-methionine + A + H(+) [RHEA:49576]
Member: cyclic pyranopterin monophosphate synthase (EC 4.6.1.17). Genes: moaC (DKT77_08790, A0A2V2LHL4)
  (8S)-3',8-cyclo-7,8-dihydroguanosine 5'-triphosphate = cyclic pyranopterin phosphate + diphosphate [RHEA:49580]
Other members. Genes: moaB (DKT77_16570, A0A2V2LER0)

Pathway: molybdopterin biosynthesis (cofactor biosynthesis) in Meridianimarinicoccus roseus.
